Pathway: Carbon fixation pathways in prokaryotes - Neisseria canis
KEGG pathway nci00720
Organism: Neisseria canis (Prokaryotes > Bacteria > Betaproteobacteria > Neisseria)
Derived from the reference map by orthology, which does not show that the pathway is active here.
Class: Metabolism > Energy metabolism

[Phosphate acetyltransferase-acetate kinase pathway, acetyl-CoA => acetate (module M00579, complete in this genome)]
(1) Acetyl-CoA <=> Acetyl phosphate. Acetyl-CoA + Orthophosphate <=> CoA + Acetyl phosphate (R00230, EC 2.3.1.8). Catalysed by phosphate acetyltransferase: pta (NCTC10296_02266).
(2) Acetyl phosphate <=> Acetate. ATP + Acetate <=> ADP + Acetyl phosphate (R00315, EC 2.7.2.1). Catalysed by acetate kinase: ackA_1 (NCTC10296_01248), ackA_2 (NCTC10296_02374).

[Reductive citrate cycle (Arnon-Buchanan cycle) (module M00173, partly present)]
(1) Acetyl-CoA => Pyruvate. Reaction R01196 or R10866. No gene is listed for this step.
(2) Pyruvate => Phosphoenolpyruvate. ATP + Pyruvate + H2O <=> AMP + Phosphoenolpyruvate + Orthophosphate (R00199, EC 2.7.9.2). Catalysed by pyruvate, water dikinase: ppsA (NCTC10296_02020).
(3) Phosphoenolpyruvate => Oxaloacetate. Orthophosphate + Oxaloacetate <=> H2O + Phosphoenolpyruvate + CO2 (R00345, EC 4.1.1.31). Catalysed by phosphoenolpyruvate carboxylase: ppc (NCTC10296_00116).
(4) Oxaloacetate => (S)-Malate. (S)-Malate + NAD+ <=> Oxaloacetate + NADH + H+ (R00342, EC 1.1.1.37). Catalysed by malate dehydrogenase: mdh (NCTC10296_02238).
(5) (S)-Malate <=> Fumarate. (S)-Malate <=> Fumarate + H2O (R01082, EC 4.2.1.2). Catalysed by fumarate hydratase, class I: fumA (NCTC10296_01536).
(6) Fumarate <=> Succinate. Quinone + Succinate <=> Hydroquinone + Fumarate (R02164, EC 1.3.5.1). Catalysed by succinate dehydrogenase flavoprotein subunit: sdhA (NCTC10296_02242); succinate dehydrogenase cytochrome b subunit: sdhC (NCTC10296_02240); succinate dehydrogenase membrane anchor subunit: sdhD (NCTC10296_02241).
(7) Succinate => Succinyl-CoA. Reaction R00405. No gene is listed for this step.
(8) Succinyl-CoA => 2-Oxoglutarate. Reaction R01197. No gene is listed for this step.
(9) 2-Oxoglutarate => Isocitrate. Isocitrate + NADP+ <=> 2-Oxoglutarate + CO2 + NADPH + H+ (R00267, EC 1.1.1.42). Catalysed by isocitrate dehydrogenase: icd (NCTC10296_01651).
(10) Isocitrate => cis-Aconitate. Isocitrate <=> cis-Aconitate + H2O (R01900, EC 4.2.1.3). Catalysed by aconitate hydratase 2 / 2-methylisocitrate dehydratase: acnB (NCTC10296_02110).
(11) cis-Aconitate => Citrate. Citrate <=> cis-Aconitate + H2O (R01325, EC 4.2.1.3). Catalysed by aconitate hydratase 2 / 2-methylisocitrate dehydratase: acnB.
(12) Citrate => (3S)-Citryl-CoA. Reaction R01322. No gene is listed for this step.
(13) (3S)-Citryl-CoA => Oxaloacetate + Acetyl-CoA. Reaction R00354. No gene is listed for this step.

[Further reactions]
- Acetyl-CoA => Malonyl-CoA. ATP + Acetyl-CoA + HCO3- <=> ADP + Orthophosphate + Malonyl-CoA (R00742, EC 6.4.1.2). Catalysed by acetyl-CoA carboxylase, biotin carboxylase subunit: accC (NCTC10296_01189); acetyl-CoA carboxylase carboxyl transferase subunit alpha: accA (NCTC10296_01270); acetyl-CoA carboxylase carboxyl transferase subunit beta: accD (NCTC10296_00295); acetyl-CoA carboxylase biotin carboxyl carrier protein: accB (NCTC10296_01190).
- Formate + Tetrahydrofolate => 10-Formyltetrahydrofolate. Tetrahydrofolate + Formate + ATP <=> ADP + Orthophosphate + 10-Formyltetrahydrofolate (R00943, EC 6.3.4.3). Catalysed by formate--tetrahydrofolate ligase: fhs (NCTC10296_00690).
- 10-Formyltetrahydrofolate => 5,10-Methenyltetrahydrofolate. 5,10-Methenyltetrahydrofolate + H2O <=> 10-Formyltetrahydrofolate + H+ (R01655, EC 3.5.4.9). Catalysed by methylenetetrahydrofolate dehydrogenase (NADP+) / methenyltetrahydrofolate cyclohydrolase: folD (NCTC10296_02413).
- 5,10-Methenyltetrahydrofolate => 5,10-Methylenetetrahydrofolate. 5,10-Methylenetetrahydrofolate + NADP+ <=> 5,10-Methenyltetrahydrofolate + NADPH (R01220, EC 1.5.1.5). Catalysed by methylenetetrahydrofolate dehydrogenase (NADP+) / methenyltetrahydrofolate cyclohydrolase: folD.
- 5,10-Methylenetetrahydrofolate => 5-Methyltetrahydrofolate. 5-Methyltetrahydrofolate + NAD+ <=> 5,10-Methylenetetrahydrofolate + NADH + H+ (R07168, EC 1.5.1.54). Catalysed by methylenetetrahydrofolate reductase (NADH): metF (NCTC10296_01668).

[Modules complete in this genome]
- Phosphate acetyltransferase-acetate kinase pathway, acetyl-CoA => acetate (M00579)
